# Sulfur metabolism - Rhodospirillum centenum
KEGG pathway rce00920
Organism: Rhodospirillum centenum (Prokaryotes > Bacteria > Alphaproteobacteria > Rhodospirillum)
The steps and any description are KEGG's general ones. This genome's genes are matched to them by orthology.
Class: Metabolism > Energy metabolism

Sulfur is an essential element for life and the metabolism of organic sulfur compounds plays an important role in the global sulfur cycle. Sulfur occurs in various oxidation states ranging from +6 in sulfate to -2 in sulfide (H2S). Sulfate reduction can occur in both an energy consuming assimilatory pathway and an energy producing dissimilatory pathway. The assimilatory pathway, which is found in a wide range of organisms, produces reduced sulfur compounds for the biosynthesis of S-containing amino acids and does not lead to direct excretion of sulfide. In the dissimilatory pathway, which is restricted to obligatory anaerobic bacterial and archaeal lineages, sulfate (or sulfur) is the terminal electron acceptor of the respiratory chain producing large quantities of inorganic sulfide. Both pathways start from the activation of sulfate by reaction with ATP to form adenylyl sulfate (APS). In the assimilatory pathway APS is converted to 3'-phosphoadenylyl sulfate (PAPS) and then reduced to sulfite, and sulfite is further reduced to sulfide by the assimilatory sulfite reductase. In the dissimilatory pathway APS is directly reduced to sulfite, and sulfite is further reduced to sulfide by the dissimilatory sulfite reductase. The capacity for oxidation of sulfur is quite widespread among bacteria and archaea, comprising phototrophs and chemolithoautotrophs. The SOX (sulfur-oxidation) system is a well-known sulfur oxidation pathway and is found in both photosynthetic and non-photosynthetic sulfur-oxidizing bacteria. Green sulfur bacteria and purple sulfur bacteria carry out anoxygenic photosynthesis with reduced sulfur compounds such as sulfide and elemental sulfur, as well as thiosulfate (in some species with the SOX system), as the electron donor for photoautotrophic growth. In some chemolithoautotrophic sulfur oxidizers (such as Thiobacillus denitrificans), it has been suggested that dissimilatory sulfur reduction enzymes operate in the reverse direction, forming a sulfur oxidation pathway from sulfite to APS and then to sulfate.

Assimilatory sulfate reduction, sulfate => H2S (module M00176, complete in this genome)
1) Sulfate <=> Adenylyl sulfate. ATP + Sulfate <=> Diphosphate + Adenylyl sulfate (R00529, EC 2.7.7.4). Catalysed by bifunctional enzyme CysN/CysC: cysNC (RC1_2183); sulfate adenylyltransferase subunit 2: cysD (RC1_2182).
2) Adenylyl sulfate => 3'-Phosphoadenylyl sulfate. ATP + Adenylyl sulfate <=> ADP + 3'-Phosphoadenylyl sulfate (R00509, EC 2.7.1.25). Catalysed by bifunctional enzyme CysN/CysC: cysNC.
3) 3'-Phosphoadenylyl sulfate => Sulfite. Thioredoxin + 3'-Phosphoadenylyl sulfate <=> Thioredoxin disulfide + Sulfite + Adenosine 3',5'-bisphosphate (R02021, EC 1.8.4.8). Catalysed by phosphoadenosine phosphosulfate reductase: cysH (RC1_2181).
4) Sulfite <=> Hydrogen sulfide. Hydrogen sulfide + 3 NADP+ + 3 H2O <=> Sulfite + 3 NADPH + 3 H+ (R00858, EC 1.8.1.2). Catalysed by sulfite reductase (NADPH) flavoprotein alpha-component: RC1_0467; sulfite reductase (NADPH) hemoprotein beta-component: cysI (RC1_2179).

Cysteine biosynthesis, serine => cysteine (module M00021, complete in this genome)
1) L-Serine => O-Acetyl-L-serine. L-Serine + Acetyl-CoA <=> O-Acetyl-L-serine + CoA (R00586, EC 2.3.1.30). Catalysed by serine O-acetyltransferase: cysE (RC1_1619), cysE (RC1_2198).
2) O-Acetyl-L-serine + Hydrogen sulfide => L-Cysteine. O-Acetyl-L-serine + Hydrogen sulfide <=> L-Cysteine + Acetate (R00897, EC 2.5.1.47). Catalysed by cysteine synthase: cysK (RC1_3047).

Dimethylsulfoniopropionate (DMSP) degradation, demethylation pathway, DMSP => methanethiol (module M00990, partly present)
1) S,S-Dimethyl-beta-propiothetin => 3-(Methylthio)propanoate. Reaction R10333. No gene is listed for this step.
2) 3-(Methylthio)propanoate => 3-(Methylthio)propanoyl-CoA. ATP + 3-(Methylthio)propanoate + CoA <=> AMP + Diphosphate + 3-(Methylthio)propanoyl-CoA (R10820, EC 6.2.1.44). Catalysed by 3-(methylthio)propionyl---CoA ligase: alkK (RC1_3286).
3) 3-(Methylthio)propanoyl-CoA => 3-(Methylthio)acryloyl-CoA. 3-(Methylthio)propanoyl-CoA + Acceptor <=> 3-(Methylthio)acryloyl-CoA + Reduced acceptor (R11130, EC 1.3.99.41). Catalysed by 3-(methylsulfanyl)propanoyl-CoA dehydrogenase: RC1_1632, RC1_1946.
4) 3-(Methylthio)acryloyl-CoA => Methanethiol + Acetaldehyde. Reaction R10936. No gene is listed for this step.

Further reactions
- 3'-Phosphoadenylyl sulfate => Adenylyl sulfate. 3'-Phosphoadenylyl sulfate + H2O <=> Adenylyl sulfate + Orthophosphate (R00508, EC 3.1.3.7). Catalysed by 3'(2'), 5'-bisphosphate nucleotidase: cysQ (RC1_1602).
- O-Succinyl-L-homoserine + Hydrogen sulfide => Succinate + L-Homocysteine. O-Succinyl-L-homoserine + Hydrogen sulfide <=> L-Homocysteine + Succinate (R01288, EC 2.5.1.48, 2.5.1.-). Catalysed by cystathionine gamma-synthase: RC1_0523; O-succinylhomoserine sulfhydrylase: metZ (RC1_2590).
- Hydrogen sulfide => Polysulfide. n Hydrogen sulfide + n Quinone <=> Polysulfide + n Hydroquinone (R10152, EC 1.8.5.4). Catalysed by sulfide:quinone oxidoreductase: sqr (RC1_3924).
- Thiosulfate => Sulfite. Thiosulfate + Cyanide ion <=> Sulfite + Thiocyanate (R01931, EC 2.8.1.1). Catalysed by thiosulfate/3-mercaptopyruvate sulfurtransferase: sseA (RC1_1149).
- L-Homoserine => O-Succinyl-L-homoserine. Succinyl-CoA + L-Homoserine <=> CoA + O-Succinyl-L-homoserine (R01777, EC 2.3.1.46). Catalysed by homoserine O-acetyltransferase/O-succinyltransferase: metX (RC1_4083).

Other genes on the map
- sbp (RC1_3864): sulfate-binding protein [K23163]
- cysT (RC1_3865): sulfate transport system permease protein CysT [K02046]
- cysW (RC1_3866): sulfate ABC transporter, permease protein CysW [K02047]
- cysA (RC1_3867): sulfate ABC transporter, ATP-binding protein [K02045; EC 7.3.2.3]

Compounds on the reference map, across all species
Acetate; Succinate; 3'-Phosphoadenylyl sulfate; Adenosine 3',5'-bisphosphate; Sulfate; L-Serine; L-Methionine; Acetaldehyde; Sulfur; Sulfite; L-Cysteine; L-Homocysteine; Adenylyl sulfate; Taurine; L-Homoserine; Hydrogen sulfide; Thiosulfate; Methanethiol; Acrylic acid; Dimethyl sulfide; Propenoyl-CoA; O-Acetyl-L-serine; 3-Hydroxypropanoate; O-Succinyl-L-homoserine; 4-Methylthio-2-oxobutanoic acid; Trithionate; Tetrathionate; S-Methyl-L-methionine; 2-(Methylthio)ethanesulfonate; S,S-Dimethyl-beta-propiothetin; 3-(Methylthio)propanoate; Dimethyl sulfone; Dimethyl sulfoxide; Methanesulfonic acid; Alkanesulfonate; S-Sulfanylglutathione; Polysulfide; 3-(Methylthio)propanoyl-CoA; 3-(Methylthio)acryloyl-CoA; (2R)-2-Hydroxy-4-(methylsulfanyl)butanoate; (2R)-4-(Dimethylsulfaniumyl)-2-hydroxybutanoate; Protein-trisulfide; 3-Aminopropyl(dimethyl)sulfanium; 3-Dimethylsulfoniopropionaldehyde

Modules complete in this genome
- Cysteine biosynthesis, serine => cysteine (M00021)
- Assimilatory sulfate reduction, sulfate => H2S (M00176)

Related pathways
- Glycine, serine and threonine metabolism; Cysteine and methionine metabolism; Propanoate metabolism; Methane metabolism; Other carbon fixation pathways
